Tlr8
Organism: Rattus norvegicus (translated from human by orthology)
Evidence: text mining, prediction, high-throughput screens or automatic expansion of pathway diagrams; not curated as such by hand
Identifier: A5H300

Text-mined or predicted regulation:
Aire induces transcription of Tlr8 [ExTRI; PMID 21628060]
Cebpb (CCAAT/enhancer-binding protein beta) induces transcription of Tlr8 [ExTRI; PMID 20829351]
Cebpd (CCAAT/enhancer-binding protein delta) induces transcription of Tlr8 [ExTRI; PMID 20829351]
Transcription factors without a cited paper, each regulates transcription of Tlr8: A0A8I5ZMQ8, Ets1, Fos, Foxa1, Foxp1, Gata3, Tfap2c [PAZAR, DoRothEA confidence D]